AGORA2 Leptotrichia hofstadii DSM 21651: Pyrimidine catabolism
Organism: Leptotrichia hofstadii DSM 21651
11 reactions and 7 genes.
Reactions are grouped by the subsystem they have in other AGORA2 strains.

1. DCMP Deaminase (DCMPDA), EC 3.5.4.12
   dCMP + Water + proton <-> dUMP + Ammonium  (cytoplasm)
   Genes: G402_RS0109590

2. 5-Nucleotidase (dUMP) (NTD1), EC 3.1.3.5, 3.1.3.89
   dUMP + Water -> Deoxyuridine + hydrogenphosphate  (cytoplasm)
   Genes: G402_RS0100830 or G402_RS0100905 or G402_RS0100820

3. 5-Nucleotidase (dCMP) (NTD3), EC 3.1.3.5, 3.1.3.89
   dCMP + Water -> Deoxycytidine + hydrogenphosphate  (cytoplasm)
   Genes: G402_RS0100830 or G402_RS0100905 or G402_RS0100820

4. Deoxycytidine Deaminase (DCYTD), EC 3.5.4.5
   Deoxycytidine + Water + proton -> Deoxyuridine + Ammonium  (cytoplasm)
   Genes: G402_RS0107225

5. 5-Nucleotidase (CMP) (NTD4), EC 3.1.3.5, 3.1.3.91
   CMP + Water -> Cytidine + hydrogenphosphate  (cytoplasm)
   Genes: G402_RS0100820 or G402_RS0100905 or G402_RS0100830

6. Cytidine Deaminase (CYTD), EC 3.5.4.5
   Cytidine + Water + proton -> Ammonium + Uridine  (cytoplasm)
   Genes: G402_RS0107225

7. Pyrimidine-Nucleoside Phosphorylase (Uracil) (PYNP2r), EC 2.4.2.2, 2.4.2.3
   hydrogenphosphate + Uridine <-> alpha-D-Ribose 1-phosphate + uracil  (cytoplasm)
   Genes: G402_RS0106520

8. pyrimidine nucleoside phosphorylase cytosine (PYNP1r), EC 2.4.2.2
   cytosine + alpha-D-Ribose 1-phosphate <-> Cytidine + hydrogenphosphate  (cytoplasm)
   Genes: G402_RS0106520

9. 5-Nucleotidase (dTMP) (NTD5), EC 3.1.3.35, 3.1.3.5, 3.1.3.89
   dTMP + Water -> hydrogenphosphate + Thymidine  (cytoplasm)
   Genes: G402_RS0100905 or G402_RS0100830 or G402_RS0100820

10. P1,P4-Bis(5-nucleosyl)-tetraphosphate nucleotidohydrolase (UP4GH), EC 3.6.1.17
   Water + P1,P4-Bis(5-uridyl) tetraphosphate; UppppU <-> 2 proton + UMP + UTP  (cytoplasm)
   Genes: G402_RS0108285

11. 5-Nucleotidase (UMP) (NTD2), EC 3.1.3.5
   Water + UMP -> hydrogenphosphate + Uridine  (cytoplasm)
   Genes: G402_RS0100905 or G402_RS0100830 or G402_RS0100820

Genes: G402_RS0107225, G402_RS0109590, G402_RS0100830, G402_RS0100905, G402_RS0100820, G402_RS0106520, G402_RS0108285